UBC (part 9 of 9)
Organism: Homo sapiens

Predicted complexes listed under this subunit:
- PLRG1, SNRNP200, SNRPA1, UBC, SNW1, DHX8, EFTUD2, SF3A2, LYPLAL1, PRPF8, CDC5L, PNN, YTHDC2, PRPF19, SRRM2 [Compleat, NetworkBlast]
- EIF3F, EIF3H, EIF4G3, EIF3G, EIF3J, EIF4E, UBC, EIF3B, EIF4A1, EIF4G2, EIF4G1, EIF3I, EIF3A, EIF4A2, TARS2 [Compleat, NetworkBlast]
- PSMD14, PSMD10, UBC, PSMC2, PSMC4, PSMD7, USP14, PSMD4, PSMC1, PSMC5, PSMC6, PSMD2, PSMD6, PSMD1, PSMD13, UCHL5 [CFinder, Compleat]
- DNAJA2, HSP90AA1, HSP90AB1, UBC, HSPA1B x2, HSPA8, CFTR, DNAJB1, STIP1, HSPA4, DNAJC3, TMED1, TSSK6, STUB1 [Compleat, NetworkBlast]
- WASL, ARPC1B, ARPC2, ARPC5, SYNJ1, WIPF1, UBC, WAS, ARPC4, ACTR3, ACTR2, INPP5K, PACSIN1, PACSIN3, PACSIN2 [Compleat, NetworkBlast]
- GOSR2, BET1, SURF4, SEC22B, SEC24D, SEC24B, UBC, TMED10, STX5, TMED2, SEC23A, TMED9, GORASP2, TMED7, SAR1B [Compleat, NetworkBlast]
- SURF4, ATP9A, SC5D, UBC, EPB42, TMED10, SPCS2, EMC2, MSMO1, CYP26C1, TMED9, ELOVL6, ATP13A1, SACM1L, TMED7 [Compleat, NetworkBlast]
- RNF103, UBC, USP8, VPS36, PDCD6IP, CHMP7, CHMP4C, CHMP6, SNF8, TSG101, VPS25, CHMP4A, CHMP4B, VPS28, VPS4A [Compleat, NetworkBlast]
- UBC, TCP1, CCT6A, CCT3, CCT4, PPP4C, PPP2CB, PPP2R2A, IGBP1, CCT2, PDCD11, PPP2R2D, ATG16L1, CCT7, PPP2R2C [Compleat, NetworkBlast]
- GPHRA, UBC, EXOSC10, EXOSC2, EXOSC6, CERK, DIS3L, UPF1, EXOSC8, UPF3B, UPF3A, UPF2, EXOSC4, EXOSC5, EXOSC1 [Compleat, NetworkBlast]
- WASL, WIPF1, PSTPIP1, UBC, HSPA1B, HSPA8, WAS, CARS1, DNM2, DNM1, ABHD11, FNBP1, PACSIN1, PACSIN3, PACSIN2 [Compleat, NetworkBlast]
- EIF3F, EIF3H, EIF4G3, EIF3J, EIF4E, ALPI, UBC, PABPC1, EIF3B, EIF4A1, EIF4G2, EIF4G1, EIF3I, EIF3A, EIF4A2 [Compleat, NetworkBlast]
- PGK1, HSP90AA1, HSP90AB1, UBC, HSPA1B x2, HSPA8, DNAJB1, STIP1, PPP5C, PPID, PTGES3, CDC37, SUMO4, CDC37L1 [Compleat, NetworkBlast]
- BUB3, BUB1B, UBC, CDC27, HSPA13, CDC20, CDC16, PTGR3, ANAPC1, CDC23, ANAPC5, ANAPC4, ANAPC2, FZR1, ANAPC10 [Compleat, NetworkBlast]
- SOD1, HSP90AA1, HSP90AB1, UBC, HSPA1B x2, HSPA8, DNAJB1, HSPA4, PPP5C, DNAJC3, USP32, TSSK6, MRPL39, STUB1 [Compleat, NetworkBlast]
- SC5D, UBC, FDFT1, LSS, HSD17B7, CYP4A11, SQLE, LBR, NSDHL, MSMO1, CYP51A1, SIGMAR1, ATP13A1, SACM1L, ERG28 [Compleat, NetworkBlast]
- CHMP2A, VPS4B, STAMBP, UBC, USP8, CHMP1B, CHMP4A, DDX24, PTPN23, CHMP4B, CHMP1A, VTA1, CHMP5, VPS4A, CHMP3 [Compleat, NetworkBlast]
- PSMD14, PSMD10, UBC, PSMC2, PSMC4, PSMD7, SUCLG1, USP14, PSMC1, PSMC6, PSMD6, PSMD1, PAAF1, SUCLA2, PSMD13 [Compleat, NetworkBlast]
- UBC, RAB3A, RAB5A, RAB6A, CHML, RABIF, GDI2, RAB7A, RABGGTB, RAB8A, RAB11A, RAB1A, RAB3IL1, RAB3IP, RABAC1 [Compleat, NetworkBlast]
- UBC, PSMC2, HSPA13, PSMD7, RAD23A, PSMD4, HERC3, ADRM1, HERC4, HERC6, UHMK1, PSMD1, UBQLN4, UBQLN2, UBQLN1 [Compleat, NetworkBlast]
- ERBB2, HSP90AA1, HSP90AB1, UBC, HSPA1B x2, HSPA8, DNAJB1, HSPA4, PPP5C, ROCK1, TSSK6, TMLHE, HSPBP1, STUB1 [Compleat, NetworkBlast]
- CHMP2A, GRAP2, STAMBP, UBC, USP8, RACK1, PLEC, CHMP1B, CHMP4C, CHMP4A, PTPN23, CHMP4B, CHMP5, VPS4A, CHMP3 [Compleat, NetworkBlast]
- SURF4, RPN2, UBC, SLC7A1, DDOST, TMED10, EMC2, TMED2, CYP26C1, TMED9, ATP13A1, SACM1L, TMED5, TMED7, CEPT1 [Compleat, NetworkBlast]
- CDIPT, SURF4, UBC, EPB42, NOS3, TMED10, UBE2G2, KCNJ11, TMED2, MSMO1, CYP26C1, URGCP, TMED9, SACM1L, TMED7 [Compleat, NetworkBlast]
- PHGDH, CHMP2A, STAMBP, UBC, USP8, CHMP1B, CHMP4C, CHMP6, CHMP4A, CHMP4B, VTA1, CHMP5, VPS4A, CHMP2B, CHMP3 [Compleat, NetworkBlast]
- CHMP2A, GRAP2, STAMBP, CP, UBC, USP8, CHMP1B, SLC44A3, CHMP4C, CHMP4A, PTPN23, CHMP4B, CHMP5, VPS4A, CHMP3 [Compleat, NetworkBlast]
- CHMP2A, STAMBP, UBC, USP8, CDK13, TTC39B, CHMP1B, CHMP4C, CHMP6, CHMP4A, CHMP4B, VTA1, CHMP5, VPS4A, CHMP3 [Compleat, NetworkBlast]
- UBC, PSMC2, HSPA13, PSMD7, RAD23A, PSMD4, PSMC1, PSMC5, PSMC6, ADRM1, PSMD1, UBQLN4, UBQLN2, PSMD13, LEMD3 [Compleat, NetworkBlast]
- SURF4, UBC, TMED10, SPCS3, EMC2, TMED2, MSMO1, CYP26C1, TMED9, ATP13A1, SACM1L, TMED5, TMED7, SPCS1, CEPT1 [Compleat, NetworkBlast]
- HSP90AA1, HSP90AB1, UBC, HSPA1B x2, HSPA8, STIP1, HSPA4, PPP5C, HSPA2, PTGES3, TSSK6, TMLHE, HSPBP1, STUB1 [Compleat, NetworkBlast]
- UBC, PSMC2, HSPA13, PSMD7, RAD23A, PSMD4, PSMC1, PSMC5, HERC3, ADRM1, HERC6, PSMD1, UBQLN2, UBQLN1, PSMD13 [Compleat, NetworkBlast]
- ZNHIT1, YEATS4, ACTL6A, H2AZ1, UBC, HSPA1L, VPS72, KAT5, EP400, ACTR6, USP29, DMAP1, MRGBP, RUVBL2, RUVBL1 [Compleat, NetworkBlast]
- SOD1, HSP90AA1, HSP90AB1, UBC, HSPA1B x2, HSPA8, CFTR, DNAJB1, STIP1, HSPA4, DNAJC3, TSSK6, SLC25A13, STUB1 [Compleat, NetworkBlast]
- EXOC5, EXOC3, UBC, RPL35, RAB27A, EEF1A1, SH3PXD2A, EXOC8, EXOC6, EXOC4, SGSM3, EXOC2, MAP7D2, EXOC7, MYO5A [Compleat, NetworkBlast]
- STRN, UBC, TCP1, CCT6A, CCT5, CCT3, CCT8, CCT4, PPP2CB, PPP2R2A, PPP2CA, CCT2, STRN3, PPP2R2D, CCT7, MOB4, STK24 [CFinder, Compleat]
- MARCHF6, PSMD10, ABCB11, UBC, PTGS2, PSMC2, PSMC4, PSMD7, RAD23B, PSMC1, PSMC5, PSMC6, PSMD6, PSMD1, PSMD13 [Compleat, NetworkBlast]
- APAF1, HMGB3, HSP90AA1, HSP90AB1, UBC, HSPA1B x2, DNAJB1, STIP1, HSPA4, PPP5C, RAD23A, PTGES3, CDC37, STUB1 [Compleat, NetworkBlast]
- HSP90AA1, HSP90AB1, UBC, HSPA1B x2, DNAJB1, STIP1, HSPA4, PPP5C, PTGES3, CDC37, MINDY2, MMS19, STUB1, SUGT1 [Compleat, NetworkBlast]
- STK10, UBC, DUSP1, PSMC2, MAPK9, HSPA13, PSMD7, RAD23A, PSMD4, ADRM1, PSMD1, UBQLN4, UBQLN2, UBQLN1, PSMD13 [Compleat, NetworkBlast]
- PSMD11, PSMD10, UBC, PSMC2, PSMC4, PSMD7, USP14, PSMC1, PSMC5, PSMC6, PSMD6, PSMD1, PAAF1, SLC25A22, PSMD13 [Compleat, NetworkBlast]
- EIF3F, EIF3H, EIF4G3, EIF3J, EIF4E, UBC, PABPC1, EIF3B, EIF4A1, SUMO1, EIF4G2, EIF4G1, EIF3A, EIF4A2, TARS2 [Compleat, NetworkBlast]
- ZNHIT1, YEATS4, ACTL6A, H2AZ1, UBC, CACNA1S, VPS72, SRCAP, KAT5, EP400, ACTR6, DMAP1, MRGBP, RUVBL2, RUVBL1 [Compleat, NetworkBlast]
- ARHGAP32, UBC, VAV1, RAP1GDS1, ARHGDIA, ARHGDIB, CDC42, RHOA, RHOB, RAP1A, RAC1, SH3PXD2A, ARHGDIG, PLEKHG2 [Compleat, NetworkBlast]
- EIF3F, EIF3H, EIF4G3, EIF3J, EIF4E, UBC, EIF3B, EIF4A1, EIF4G2, EIF4G1, EIF3A, EIF4A2, USP10, ZC3H15, G3BP2 [Compleat, NetworkBlast]
- EIF3F, EIF3H, EIF4G3, EIF3J, EIF4E, UBC, PABPC1, EPHA4, EIF3B, EIF4A1, EIF4G2, EIF4G1, NCBP1, EIF3A, EIF4A2 [Compleat, NetworkBlast]
- HSP90AA1, HSP90AB1, UBC, HSPA1B x2, HSPA8, DNAJB1, STIP1, HSPA4, PPP5C, HSPA2, PTGES3, HSPBP1, STUB1, WIPI2 [Compleat, NetworkBlast]
- CDIPT, SURF4, UBC, EPB42, TMED10, ATP2C1, EMC2, TMED2, MSMO1, CYP26C1, TMED9, ATP13A1, SACM1L, TMED7, CEPT1 [Compleat, NetworkBlast]
- SURF4, RTN3, UBC, TMED10, KCNJ11, TMED2, CYP51A1, REEP3, FA2H, URGCP, TMED9, ATP13A1, SACM1L, TMED7, GOLT1B [Compleat, NetworkBlast]
- UBC, PPP2R1A, PPP2R1B, PPP2CB, PPP2R2A, CCNA1, PPP2R5C, PPP2R5D, PPP2R5A, PPP2R5E, PPP2R2D, C22orf39, PPME1 [Compleat, NetworkBlast]
- SOD1, HSP90AA1, HSP90AB1, UBC, HSPA1B x2, HSPA8, DNAJB1, STIP1, HSPA4, PPP5C, METAP1, DNAJC3, PTGES3, STUB1 [Compleat, NetworkBlast]
- APAF1, HSP90AA1, HSP90AB1, UBC, HSPA1B x2, STIP1, HSPA4, PPP5C, ALDH18A1, SUMO1, PTGES3, ABCA9, PPA2, HDAC5 [Compleat, NetworkBlast]
- SURF4, UBC, TMED10, SPCS2, EMC2, TMED2, MSMO1, CYP26C1, TMED9, SEC11C, ATP13A1, SACM1L, TMED5, TMED7, SPCS1 [Compleat, NetworkBlast]
- SOD1, HSP90AA1, HSP90AB1, UBC, HSPA1B x2, HSPA8, DNAJB1, STIP1, HSPA4, PPP5C, DNAJC3, TSSK6, EIF2AK3, STUB1 [Compleat, NetworkBlast]
- DDX3X, EIF4G3, EIF4E, UBC, PABPC1, NCBP2, EIF3B, EIF4A1, EIF4G2, EIF4G1, NCBP1, G3BP1, EIF4A2, USP10, DHX40 [Compleat, NetworkBlast]
- SLC22A5, HSP90AA1, HSP90AB1, UBC, HSPA1B, DNAJB1, NOS3, STIP1, HSPA4, PPP5C, PTGES3, CDC37, CDC37L1, PI4K2A [Compleat, NetworkBlast]
- HSP90AA1, HSP90AB1, UBC, HSPA1B, HSPA8, DNAJB1, STIP1, HSPA4, SOX5, PPP5C, SUMO1, PPID, PTGES3, TTC1, STUB1 [Compleat, NetworkBlast]
- SCD, ZMPSTE24, SC5D, RTN3, UBC, TMED10, CYP4A11, EMC2, MSMO1, SV2A, NEDD4L, TMED9, ATP13A1, CYP26B1, SACM1L [Compleat, NetworkBlast]
- BET1, SURF4, SEC24D, SEC24B, UBC, TMED10, STX5, TMED2, SEC23A, GORASP1, TMED9, GORASP2, TMED7, TMED3, SAR1B [Compleat, NetworkBlast]
- HSP90AA1, HSP90AB1, UBC, HSPA1B, HSPA8, PIM1, STIP1, HSPA4, PPP5C, VCP, YWHAZ, PRKAA1, TOMM34, CDC37, NUAK2 [Compleat, NetworkBlast]
- RNF103, UBC, VPS36, PDCD6IP, CHMP4C, NMD3, CHMP6, SNF8, TSG101, KCTD14, VPS25, CHMP4A, CHMP4B, VPS28, VPS4A [Compleat, NetworkBlast]
- UBC, MARK3, YWHAB, HSPA13, YWHAG, YWHAE, YWHAZ, YWHAH, PRKAA1, MARK2, ARHGEF2, ABHD17A, MARK4, MARK1, USP21 [Compleat, NetworkBlast]
- SURF4, UBC, EPB42, TMED10, REEP5, TMED2, CYP26C1, FA2H, TMED9, CARD6, ATP13A1, SACM1L, HACD3, TMED7, GOLT1B [Compleat, NetworkBlast]
- HSP90AA1, HSP90AB1, UBC, HSPA1B x2, HSPA8, DNAJB1, STIP1, HSPA4, PPP5C, PTGES3, BRSK1, TSSK6, HSPBP1, STUB1 [Compleat, NetworkBlast]
- TIMM23, TIMM44, TOMM40, UBC, TOMM20, IMMT, TIMM50, DNAJC19, TIMM17A, TIMM21, SLC25A31, TOMM22, TOMM7, PAM16 [Compleat, NetworkBlast]
- CHMP2A, VPS4B, STAMBP, ISG15, UBC, CHMP1B, URGCP, CHMP4A, CHMP4B, CHMP1A, VTA1, CHMP5, VPS4A, GOLT1B, CHMP3 [Compleat, NetworkBlast]
- CHMP2A, GRAP2, STAMBP, UBC, USP8, PRKCZ, CHMP1B, CHMP4C, CHMP4A, PTPN23, CHMP4B, ZNF71, CHMP5, VPS4A, CHMP3 [Compleat, NetworkBlast]
- UBC, PSMC2, PSMC4, HSPA13, PSMD7, RAD23A, PSMD4, PSMC5, PSMC6, ADRM1, ABHD17A, PSMD1, UBQLN4, UBQLN2, PSMD13 [Compleat, NetworkBlast]
- CYTH3, ZMPSTE24, UBC, EPB42, SLC7A1, SLC29A2, MSMO1, ALG11, REEP3, PIGK, ALG1, ELOVL6, ATP13A1, ELOVL5, TECR [Compleat, NetworkBlast]
- TOMM70, SOD1, MOS, HSP90AA1, HSP90AB1, UBC, HSPA1B, HSPA8, MYOD1, DNAJB1, STIP1, HSPA4, PPP5C, PTGES3, STUB1 [Compleat, NetworkBlast]
- MAP2K7, UBC, MAPK3, MAPK1, DUSP1, MAPK8, MAPK9, MAP2K4, MAP2K1, DUSP4, MAPK14, TRIB1, DUSP16, MAP3K2, DUSP10 [Compleat, NetworkBlast]
- CHMP2A, GRAP2, STAMBP, UBC, USP8, CHMP1B, SLC44A2, CHMP4C, CHMP4A, PTPN23, CHMP4B, VTA1, CHMP5, VPS4A, CHMP3 [Compleat, NetworkBlast]
- UBC, SLC25A6, PSMC2, HSPA13, PSMD7, RAD23A, PSMD4, PSMC1, PSMC5, ADRM1, PSMD1, UBQLN4, UBQLN2, PSMD13, SIRT4 [Compleat, NetworkBlast]
- SURF4, ZMPSTE24, UBC, DDOST, TMED10, EMC2, TMED2, MSMO1, CYP26C1, TMED9, ARV1, ATP13A1, SACM1L, TMED5, TMED7 [Compleat, NetworkBlast]
- ZMPSTE24, UBC, EPB42, SLC7A1, PTGS2, MSMO1, ALG11, REEP3, PIGK, SLC29A1, ALG1, ELOVL6, ATP13A1, ELOVL5, TECR [Compleat, NetworkBlast]
- CHMP2A, GRAP2, STAMBP, UBC, CTNNB1, USP8, BLTP1, CHMP1B, CHMP4C, CHMP4A, PTPN23, CHMP4B, CHMP5, VPS4A, CHMP3 [Compleat, NetworkBlast]
- HSP90AA1, HSP90AB1, UBC, HSPA1B, HSPA8, UBA1, DNAJB1, STIP1, HSPA4, PPP5C, PPID, PTGES3, CDC37, HSPH1, STUB1 [Compleat, NetworkBlast]
- PDE6D, UBC, ARF4, COPB2, ARCN1, COPB1, COPZ1, ZDHHC13, SLC66A2, SFT2D1, TM9SF4, SCPEP1, COPG2, RHBDD3, COPG1 [Compleat, NetworkBlast]
- PDE6D, UBC, ARF4, COPB2, ARCN1, COPB1, COPZ1, SLC66A2, SFT2D1, TM9SF4, ZDHHC12, SCPEP1, BSDC1, RHBDD3, COPG1 [Compleat, NetworkBlast]
- EIF3F, EIF3H, EIF4G3, EIF1B, EIF2S1, EIF4E, UBC, RPS10, EIF3B, EIF4A1, EIF4G2, EIF4G1, EIF3A, EIF4A2, EIF4E3 [Compleat, NetworkBlast]
- SURF4, ABCC9, UBC, TMED10, KCNJ11, TMED2, REEP3, CYP26C1, FA2H, URGCP, TMED9, ATP13A1, SACM1L, TMED7, GOLT1B [Compleat, NetworkBlast]
- HSP90AB1, UBC, PSMC2, PSMC4, PSMD7, RAD23A, PSMD4, PSMC1, PSMC5, PSMC6, ADRM1, FILIP1, PSMD1, UBQLN2, PSMD13 [Compleat, NetworkBlast]
- HSPA4L, HSP90AA1, HSP90AB1, UBC, HSPA1B, HSPA8, CFTR, DNAJB1, STIP1, HSPA4, HSPA2, ARF6, DNAJC3, TTC1, TSSK6 [Compleat, NetworkBlast]
- DPM1, ZMPSTE24, UBC, RAC2, EPB42, SLC7A1, DDOST, PIGC, PIGK, ELOVL6, ATP13A1, SACM1L, SLC39A1, ELOVL5, SPCS1 [Compleat, NetworkBlast]
- RPS6KA4, UBC, MAPK3, MAPK1, DUSP1, MAP2K2, MAPK8, DUSP3, MAP2K1, DUSP2, DUSP4, MAPK14, DUSP6, DUSP9, ARHGAP9 [Compleat, NetworkBlast]
- EIF3F, EIF3H, EIF4G3, EIF3J, EIF2S1, EIF4E, UBC, EIF3B, EIF4A1, EIF4G2, EIF4G1, EIF3I, EIF3A, EIF4A2, EIF4E3 [Compleat, NetworkBlast]
- HSP90AA1, HSP90AB1, UBC, HSPA1B, HSPA8, DNAJB1, STIP1, HSPA4, FNTA, PPP5C, PPID, SAFB2, PTGES3, CDC37, STUB1 [Compleat, NetworkBlast]
- WASL, ARPC1B, ARPC2, WIPF1, PSTPIP1, UBC, HSPA1B, WAS, CARS1, ARPC4, ACTR3, ACTR2, PACSIN1, PACSIN3, PACSIN2 [Compleat, NetworkBlast]
- CHMP2A, STAMBP, UBC, USP8, CHMP1B, RHPN2, CHMP4C, STAMBPL1, CHMP6, CHMP4A, CHMP4B, VTA1, CHMP5, VPS4A, CHMP3 [Compleat, NetworkBlast]
- SURF4, ZMPSTE24, SLC22A5, RTN3, UBC, EPB42, NOS3, DDOST, TMED10, RHBDF2, CYP26C1, SV2A, TMED9, SACM1L, TMED7 [Compleat, NetworkBlast]
- ZBED1, UBC, LCP1, EZR, UCHL3, PRDX6, GPX4, MARCKSL1, ARHGDIA, CAP1, PABPN1, CNDP2, HSD17B10, SH3BGRL3, AURKC [Compleat, NetworkBlast]
- WASL, ARPC1B, ARPC2, ARPC5, WIPF1, PSTPIP1, MAP4K4, UBC, WAS, ARPC4, ACTR2, RPL19, PACSIN1, PACSIN3, PACSIN2 [Compleat, NetworkBlast]
- CHMP2A, VPS4B, STAMBP, UBC, USP8, CHMP1B, CHMP4C, STAMBPL1, CHMP4A, CHMP4B, CHMP1A, VTA1, CHMP5, VPS4A, CHMP3 [Compleat, NetworkBlast]
- TTI1, URB1, HSP90AA1, HSP90AB1, UBC, HSPA6, HSPA1L, HSPA4, TAB1, MAP3K3, RPAP3, PIH1D1, STUB1, RUVBL2, RUVBL1 [Compleat, NetworkBlast]
- CDIPT, SURF4, UBC, TMED10, SERINC3, TMED2, MSMO1, REEP3, CYP26C1, URGCP, TMED9, ATP13A1, SACM1L, HACD3, TMED7 [Compleat, NetworkBlast]
- MYO1C, POLR1C, POLR1A, POLR3D, UBC, POLR1D, POLR2E, FBL, POLR2H, POLR2K, POLR2F, POLR2L, POLR1E, POLR1B, RRN3 [Compleat, NetworkBlast]
- POLR2D, UBC, POLR2C, POLR2E, POLR2A, POLR2B, POLR2H, POLR2J, POLR2K, POLR2G, DHODH, RPAP2, ZNF512, GPN1, GPN3 [Compleat, NetworkBlast]
- UBC, HSPA1B, MTREX, EXOSC10, EXOSC9, EXOSC2, C1D, EXOSC7, EXOSC6, DIS3L, EXOSC8, EXOSC4, EXOSC5, DIS3, EXOSC1 [Compleat, NetworkBlast]
- AHSA1, HSP90AA1, HSP90AB1, UBC, HSPA1B, HSPA8, PKM, DNAJB1, STIP1, PPP5C, SUMO1, PPID, PTGES3, CDC37, CDC37L1 [Compleat, NetworkBlast]
- SC5D, UBC, FDFT1, LSS, HSD17B7, CYP4A11, SQLE, MSMO1, CYP51A1, SIGMAR1, HSD3B7, ATP13A1, SACM1L, DHCR7, ERG28 [Compleat, NetworkBlast]
- CHMP2A, CAPN15, STAMBP, UBC, USP8, ATP6V0D1, CHMP1B, CHMP4C, CHMP6, CHMP4A, CHMP4B, VTA1, CHMP5, VPS4A, CHMP3 [Compleat, NetworkBlast]
- SURF4, UBC, TMED10, EMC2, TMED2, MSMO1, RHBDF2, CYP26C1, TMED9, SELENOI, ATP13A1, SACM1L, TMED5, TMED7, CEPT1 [Compleat, NetworkBlast]
- TRIAP1, UBC, PSMC2, HSPA13, PSMD7, RAD23A, PSMD4, PSMC1, PSMC5, ADRM1, PSMD1, UBQLN4, UBQLN2, PSMD13, PRELID1 [Compleat, NetworkBlast]
- HSP90AA1, HSP90AB1, UBC, HSPA1B, HSPA8, STIP1, PPP5C, HSF1, FKBP4, PPID, FKBP5, PTGES3, CDC37, CDC37L1, RIPK3 [Compleat, NetworkBlast]
- PLPP3, PDE6D, UBC, ARF4, COPB2, ARCN1, COPB1, BCAR1, ZDHHC13, SLC66A2, OGFOD1, SFT2D1, TM9SF4, SCPEP1, RHBDD3 [Compleat, NetworkBlast]
- TRIAP1, HSP90AA1, HSP90AB1, UBC, HSPA1B x2, HSPA8, DNAJB1, STIP1, HSPA4, PPP5C, PTGES3, CDC37, STUB1, PRELID1 [Compleat, NetworkBlast]
- CHMP2A, VPS4B, CAPN15, STAMBP, UBC, USP8, ATP6V0D1, CHMP1B, PTPN23, CHMP4B, CHMP1A, VTA1, CHMP5, VPS4A, CHMP3 [Compleat, NetworkBlast]
- ZMPSTE24, UBC, RAC2, EPB42, SLC7A1, PTGS2, MSMO1, REEP3, RHBDF2, CYP26C1, PIGK, ELOVL6, ATP13A1, ELOVL5, TECR [Compleat, NetworkBlast]
- BTAF1, HSP90AA1, HSP90AB1, UBC, HSPA1B, DNAJB1, STIP1, HSPA4, PPP5C, MVD, PTGES3, CDC37, CDC37L1, STUB1, SUGT1 [Compleat, NetworkBlast]
- CDIPT, SURF4, UBC, TMED10, KCNJ11, TMED2, MSMO1, REEP3, SLC39A4, CYP26C1, KIF21A, URGCP, TMED9, ATP13A1, TMED7 [Compleat, NetworkBlast]
- GNAI2, HSP90AA1, HSP90AB1, UBC, HSPA1B, DNAJB1, GNA15, STIP1, HSPA4, PPP5C, PTGES3, CDC37, TTC1, MAP3K3, STUB1 [Compleat, NetworkBlast]
- UBC, HSPA8, STMN1, SEPTIN6, SEPTIN2, SEPTIN7, SEPTIN14, BRSK2, UHMK1, BRSK1, SEPTIN1, TSSK6, SEPTIN11, SEPTIN9 [Compleat, NetworkBlast]
- UBC, IMPDH2, EXOSC10, EXOSC2, EXOSC7, SKIC2, EXOSC6, XRN1, DIS3L, EXOSC8, MRPL4, DDX24, EXOSC4, EXOSC5, EXOSC1 [Compleat, NetworkBlast]
- UBC, EXOSC10, EXOSC9, EXOSC2, EXOSC7, SKIC2, EXOSC6, XRN1, DIS3L, EXOSC8, HEATR1, EXOSC4, EXOSC5, DIS3, EXOSC1 [Compleat, NetworkBlast]
- CDIPT, SLC22A5, RTN3, UBC, TMED10, REEP3, RHBDF2, CYP26C1, SV2A, URGCP, TMED9, OSBPL8, OSBPL2, ATP13A1, SACM1L [Compleat, NetworkBlast]
- SURF4, UBC, SLC7A1, TMED10, TMED2, MSMO1, RHBDF2, CYP26C1, TMED9, ATP13A1, SACM1L, TMED5, TMED7, GOLT1B, CEPT1 [Compleat, NetworkBlast]
- HSP90AA1, HSP90AB1, UBC, HSPA1B, HSPA8, CDK11B, DNAJB1, STIP1, HSPA4, PPP5C, PTGES3, CDC37, RPGR, STUB1, KIF3A [Compleat, NetworkBlast]
- TIMM23, TIMM44, TIMM17B, TOMM40, UBC, VDAC1, TOMM20, IMMT, TIMM50, DNAJC19, TIMM21, RPAP3, TOMM22, TOMM7, PAM16 [Compleat, NetworkBlast]
- POLR2D, UBC, GTF2F2, POLR2C, POLR2E, POLR2A, POLR2B, COPB2, POLR2H, POLR2J, POLR2K, POLR2G, POLR2L, RPAP2, WWOX [Compleat, NetworkBlast]
- SUPT5H, POLR2D, UBC, GTF2F2, POLR2C, POLR2E, POLR2A, POLR2B, GTF2F1, POLR2H, POLR2J, POLR2G, PIN1, IDI1, HECTD3 [Compleat, NetworkBlast]
- LETM1, UBC, MRPL28, MRPL49, MRPL2, MRPL41, MRPL38, MRPL4, MRPL1, MRPL46, MRPL44, MRPL47, MRPL16, MRPL15, MRPL27 [Compleat, NetworkBlast]
- HSP90AA1, HSP90AB1, UBC, HSPA1B, HSPA8, DNAJB1, STIP1, HSPA4, PPP5C, PPID, PTGES3, CDC37, MAP3K5, MAP3K3, STUB1 [Compleat, NetworkBlast]
- CDIPT, SLC22A5, RTN3, UBC, REEP3, RHBDF2, CYP26C1, SV2A, URGCP, TMED9, OSBPL1A, OSBPL8, OSBPL5, ATP13A1, SACM1L [Compleat, NetworkBlast]
- POLR1C, POLR1A, POLR3D, UBC, POLR1D, POLR2E, POLR2H, HMGCS2, POLR2F, POLR2L, CTU2, POLR1E, POLR1B, RRN3, POLR3H [Compleat, NetworkBlast]
- HSP90AA1, HSP90AB1, UBC, HSPA1B, HSPA8, DNAJB1, STIP1, HSPA4, PPP5C, YWHAZ, PRKAA1, PTGES3, CDC37, NUAK2, STUB1 [Compleat, NetworkBlast]
- DDX3X, EIF4G3, EIF4E, SNRPA1, UBC, PABPC1, NCBP2, EIF4G1, NCBP1, G3BP1, USP10, DHX40, POLDIP3, YTHDC2, TRNAU1AP [Compleat, NetworkBlast]
- RAD1, HSP90AA1, HSP90AB1, UBC, HSPA8, HSPA6, HSPA1L, TAB1, DNAJC7, MAP3K3, RPAP3, PIH1D1, STUB1, RUVBL2, RUVBL1 [Compleat, NetworkBlast]
- POLR1C, POLR1A, POLR3D, UBC, POLR1D, POLR2E, DDX6, POLR2H, POLR2F, POLR2L, POLR1E, POLR1B, MAN2C1, RRN3, POLR3H [Compleat, NetworkBlast]
- POLR2D, UBC, GTF2F2, POLR2C, POLR2E, TCEA1, POLR2A, POLR2B, GTF2F1, POLR2H, POLR2J, POLR2G, GTF2B, ZNHIT6, CTDP1 [Compleat, NetworkBlast]
- SUPT5H, UBC, GTF2F2, POLR2C, POLR2E, TCEA1, POLR2A, POLR2B, GTF2F1, POLR2H, POLR2J, POLR2G, SUPT6H, ZNF598, IWS1 [Compleat, NetworkBlast]
- ISG15, UBC, MARK3, UBA7, SEPTIN6, SEPTIN2, SEPTIN7, SEPTIN14, BRSK2, SEPTIN1, SEPTIN5, SEPTIN11, SEPTIN9, NAP1L2 [Compleat, NetworkBlast]
- POLR3A, CRCP, POLR3D, UBC, POLR1D, POLR2H, DPF2, POLR3GL, POLR3C, POLR3F, POLR3E, POLR3B, WRAP73, POLR3K, POLR3H [Compleat, NetworkBlast]
- GAK, HSP90AA1, HSP90AB1, UBC, HSPA1B, HSPA8, EIF2AK2, DNAJB1, STIP1, HSPA4, PPP5C, DNAJC3, PTGES3, TATDN1, TSSK6 [Compleat, NetworkBlast]
- POLR3A, POLR3G, CRCP, POLR3D, UBC, POLR2E, POLR2H, POLR2F, POLR2L, POLR3C, KLF16, POLR3F, POLR3E, POLR3B, GTF3C3 [Compleat, NetworkBlast]
- POLR1C, POLR1A, POLR3D, UBC, POLR1D, POLR2E, POLR2H, POLR2F, RPL37, POLR2L, POLR3C, POLR1E, POLR3F, POLR1B, RRN3 [Compleat, NetworkBlast]
- POLR2D, UBC, GTF2F2, POLR2C, POLR2E, POLR2A, POLR2B, POLR2H, POLR2J, POLR2K, POLR2F, POLR2G, POLR2L, RPAP2, PBDC1 [Compleat, NetworkBlast]
- ATP6V1G1, UBC, ATP6V1B2, ATP6V1C1, ATP6V1E1, ATP6V1A, ATP6V0D1, ATP11A, TCIRG1, ATP6V1F, ATP11C, ATP6V1H, ATP6V1D [Compleat, NetworkBlast]
- POLR2D, UBC, GTF2F2, POLR2C, POLR2E, TCEA1, POLR2A, GTF2E1, GTF2E2, POLR2B, GTF2F1, POLR2H, POLR2J, RPL37, POLR2G [Compleat, NetworkBlast]
- ATP6V1G1, UBC, ATP6V1B2, ATP6V1C1, ATP6V1E1, ATP6V1A, ATP6V0D1, ATP6V1F, ABCF2, ATP6V1H, DMXL1, ATP6V0A2, ATP6V1D [Compleat, NetworkBlast]
- POLR3A, CRCP, POLR3D, UBC, POLR1D, POLR2E, POLR2H, JAZF1, POLR3GL, POLR3C, POLR3F, POLR3E, POLR3B, POLR3K, POLR3H [Compleat, NetworkBlast]
- LETM1, UBC, MRPL28, MRPL49, MRPL38, MRPL4, MRPL1, NUP62CL, MRPL46, MRPL44, MRPL47, MRPL40, MRPL17, MRPL16, MRPL27 [Compleat, NetworkBlast]
- POLR1C, POLR3G, POLR1A, POLR3D, UBC, POLR1D, POLR2E, POLR2H, POLR2F, POLR2L, HMGCS1, POLR1E, POLR1B, RRN3, POLR3H [Compleat, NetworkBlast]
- ZMPSTE24, SLC2A10, UBC, EPB42, SLC7A1, SLC29A2, SPCS2, MSMO1, CYP26C1, SV2A, ELOVL6, ATP13A1, SACM1L, SEC63, SPCS1 [Compleat, NetworkBlast]
- SEPTIN4, ENO1, UBC, LAMC1, CCT3, SEPTIN6, SEPTIN2, SEPTIN7, SEPTIN14, SEPTIN1, SEPTIN8, SEPTIN5, SEPTIN11, SEPTIN9 [Compleat, NetworkBlast]
- SEPTIN4, UBC, MARK3, HUNK, SEPTIN6, SEPTIN2, SEPTIN7, SEPTIN14, SEPTIN1, KAT5, NAP1L5, SEPTIN11, SEPTIN10, SEPTIN9 [Compleat, NetworkBlast]
- SEPTIN4, UBC, RDX, HSPA13, SEPTIN6, SEPTIN2, SEPTIN7, SEPTIN14, SEPTIN1, SEPTIN8, SEPTIN5, SEPTIN11, SEPTIN9, MYH15 [Compleat, NetworkBlast]
- HSP90AA1, HSP90AB1, UBC, HSPA1B, HSPA8, EIF2AK2, DNAJB1, HSPA4, PPP1CA, DNAJC3, PTGES3, STK11, SPOCD1, TSSK6, RPAP3 [Compleat, NetworkBlast]
- MAP2K7, GADD45B, GADD45G, UBC, GADD45A, MAPK8, MAP2K4, MAP2K3, MAP2K6, MAPK12, MAPK14, MAP3K5, TAOK2, MAP3K2, MAP3K4 [Compleat, NetworkBlast]
- SEPTIN4, UBC, SUMO2, SEPTIN6, SEPTIN2, SEPTIN7, SEPTIN14, SEPTIN1, SEPTIN8, SEPTIN5, SEPTIN11, SEPTIN9, ZMIZ1, PIAS3 [Compleat, NetworkBlast]
- ATG12, GABARAP, ATG7, UBC, GABARAPL2, RPS18, NOM1, MAP1LC3C, MAP1LC3B, GABARAPL1, MAP1LC3A, TUBB1, DDX21, ATG3, ATG4B [Compleat, NetworkBlast]
- UBC, PPP2R1A, PPP2R1B, CCT4, PPP2CB, PPP2R2A, PPP2CA, PPP2R5C, PPP2R5D, PPP2R5A, PPP2R5E, PPP2R2D, ULK2, WIPI2, PPME1 [Compleat, NetworkBlast]
- SEPTIN4, UBC, SEPTIN6, SEPTIN2, SEPTIN7, SEPTIN14, BRSK2, BRSK1, SEPTIN1, SEPTIN8, SEPTIN5, SEPTIN11, SEPTIN9, NAP1L2 [Compleat, NetworkBlast]
- ABCC5, UBC, PPP2R1A, PPP2R1B, MPI, CCT8, PPP2CB, PPP2R2A, PPP2CA, PPP2R5C, PPP2R5D, PPP2R5A, PPP2R5E, PPP2R2D, PPP2R2C [Compleat, NetworkBlast]
- DVL1, UBC, HSPA1B, HSPD1, PPP2R1A, PPP2R1B, PPP2CB, RAC1, PPP2CA, PPP2R2B, PPP2R5C, PPP2R5D, PPP2R5A, PPP2R5E, PPP2R2C [Compleat, NetworkBlast]
- SEPTIN4, UBC, AIMP1, SEPTIN6, SEPTIN2, SEPTIN7, MAPK6, SEPTIN14, SEPTIN1, SEPTIN8, SEPTIN5, SEPTIN11, SEPTIN3, SEPTIN9 [Compleat, NetworkBlast]
- GABARAP, ATG7, UBC, GABARAPL2, HSPA14, STK4, STK3, MAP1LC3C, MAP1LC3B, GABARAPL1, MAP1LC3A, TUBB1, RASSF1, ATG3, ATG4B [Compleat, NetworkBlast]
- SEPTIN4, UBC, MARK3, NAP1L1, SEPTIN6, SEPTIN2, SEPTIN7, SEPTIN14, BRSK2, SEPTIN12, SEPTIN1, SEPTIN5, SEPTIN11, SEPTIN9 [Compleat, NetworkBlast]
- UBC, CFL1, PPP2R1A, PPP2R1B, CCT5, HUNK, PPP2CB, PPP2R2A, PPP2CA, PPP2R5C, PPP2R5D, PPP2R5A, PPP2R5E, PPP2R2D, PPP2R2C [Compleat, NetworkBlast]
- UBC, CFTR, PPP2R1A, PPP2R1B, CCT8, PPP2CB, PPP2R2A, PPP2CA, PPP2R5C, PPP2R5D, PPP2R5A, PPP2R5E, PPP2R2D, RPL7L1, SFXN3 [Compleat, NetworkBlast]
- CHEK2, UBC, CFL1, PPP2R1A, PPP2R1B, HUNK, PPP2CB, PPP2R2A, PPP2CA, PPP2R5C, PPP2R5D, PPP2R5A, PPP2R5B, PPP2R5E, PPP2R2D [Compleat, NetworkBlast]
- GABARAP, UBC, HSPA6, EEF1B2, VARS1, EEF1G, EEF1D, GABARAPL2, EEF1A1, EEF1A2, JDP2, MAP1LC3B, GABARAPL1, MAP1LC3A, ATG4B [Compleat, NetworkBlast]
- PSMD14, PSMD10, UBC, PSMC3, PSMC2, PSMC4, PSMD7, USP14, PSMD4, PSMC1, PSMC5, PSMC6, PSMD2, PSMD6, PSMD5, PSMD1, PSMD13, UCHL5 [CFinder, Compleat]
- ATP6V1G1, UBC, ATP6V1B2, ATP6V1C1, ATP6V1E1, ATP6V1A, ATP6V0D1, TCIRG1, ATP6V1F, ATP6V0A1, ABCF2, ATP6V1H, DMXL1, ATP6V1D [Compleat, NetworkBlast]
- UBC, PPP2R1A, PPP2R1B, PPP2CB, PPP2R2A, PPP2CA, PPP2R5C, PPP2R5D, PPP2R5A, PPP2R5E, PPP2R2D, MAPKAPK5, SRRM1, ASB7, PPP2R2C [Compleat, NetworkBlast]
- ATP6V1G1, UBC, ATP6V1B1, ATP6V1C1, ATP6V1E1, ATP6V1A, ATP6V0D1, ATP6V1F, MEAK7, ATP6V0A1, ABCF2, ATP6V1H, DMXL1, ATP6V0A2, ATP6V1D [Compleat, NetworkBlast]
- UBC, COPS2, RBX1, GPS1, SKP2, SNW1, CUL1, CUL2, CUL3, CUL4A, CUL4B, NEDD8, DDB1, RNF20, COPS6, COPS5, CUL5, COPS8, COPS4, COPS7A, COPS3 [CFinder, Compleat]
- ATP6V1G1, CTSD, UBC, ATP6V1B2, ATP6V1C1, ATP6V1E1, ATP6V1A, ATP6V0D1, ATP6V1F, MARCHF9, ATP6V0A1, ABCF2, ATP6V1H, ATP6V0A2, ATP6V1D [Compleat, NetworkBlast]
- ATP6V1G1, UBC, ATP6V1B2, ATP6V1C1, ATP6V1E1, ATP6V1A, ATP6V0D1, ATP6V1F, TXNRD1, ATP6V0A1, TXNIP, ABCF2, ATP6V1H, ATP6V0A2, ATP6V1D [Compleat, NetworkBlast]
- EIF3F, EIF3D, EIF3H, EIF1B, EIF3G, EIF3J, UBC, EIF3B, EIF6, EIF3E, EIF4G2, EIF4G1, EIF3I, EIF3A, EIF4A2, EIF3M, EIF3C, EIF3K, EIF3L, USP3 [CFinder, Compleat]
- PSMA7, MYC, UBC, PSMB1, PSMA1, PSMA2, PSMA3, PSMA4, PSMA5, PSMB4, PSMB6, PSMB5, PSMB3, PSMB2, PLK1, PSMA6, PCLAF, PSMD6, IQCB1, PSMB7, POMP, UCHL5 [CFinder, Compleat]
- PSMD11, PSMD12, PSMD14, PSMD10, UBC, PSMC3, PSMC2, PSMC4, PSMD7, USP14, PSMD4, SEM1, PSMC1, PSMC5, PSMC6, PSMD2, PSMD6, PSMD5, PSMD1, PSMD13, UCHL5 [CFinder, Compleat]
- BUB3, BUB1B, PTTG1, UBC, CCNB1, CDC27, CDC20, CDC16, SNW1, CDC26, ANAPC16, CDC5L, ANAPC13, ANAPC1, SMARCAD1, CDC23, ANAPC7, ANAPC5, ANAPC4, ANAPC10 [CFinder, Compleat]
- BUB3, BUB1B, PTTG1, UBC, CCNB1, CDC27, CDC20, CDC16, SNW1, SMAD2, CDC26, ANAPC16, CDC5L, ANAPC13, ANAPC1, SMARCAD1, ANAPC11, CDC23, ANAPC7, ANAPC5, ANAPC4, ANAPC10 [CFinder, Compleat]
- GABARAP, NPM1, UBC, HSPD1, PTBP1, HNRNPH1, MATR3, RANGAP1, RANBP2, CDK9, HNRNPM, SUMO2, HNRNPK, YWHAZ, SUMO1, UBE2I, HNRNPU, SNW1, RBM39, PCBP1, PCBP2, QKI, CDC5L, SAE1, UBA2 [CFinder, Compleat]
- PSMD11, PSMD12, PSMD14, PSMD3, PSMD10, UBC, PSMC3, PSMA1, PSMC2, PSMC4, PSMD8, PSMD7, USP14, PSMD4, SEM1, PSMC1, PSMC5, PSMC6, PSMD2, SNW1, PSMD6, PSMD5, CDC5L, PSMD1, PSMD13, UCHL5 [CFinder, Compleat]
- PSMD11, PSMD12, PSMD14, PSMD3, PSMD10, UBC, PSMC3, PSMA1, PSMA3, PSMC2, PSMC4, PSMD8, PSMD7, USP14, RAD23B, PSMD4, SEM1, PSMC1, PSMC5, PSMC6, PSMD2, SNW1, PSMD6, PSMD5, CDC5L, PSMD1, PSMD13, UCHL5 [CFinder, Compleat]
- PSMD11, PSMD12, PSMD14, PSMD3, PSMD10, UBC, PSMC3, PSMA1, PSMA3, PSMC2, PSMC4, PSMD8, PSMD7, USP14, RAD23B, PSMD4, SEM1, PSMA6, PSMC1, PSMC5, PSMC6, PSMD2, SNW1, PSMD6, ADRM1, PSMD5, RNF20, CDC5L, PSMD1, PSMD13, UCHL5 [CFinder, Compleat]
- PSMD11, PSMD12, PSMD14, PSMA7, PSMD3, PSMD10, MYC, UBC, PSMC3, PSMB1, PSMA1, PSMA2, PSMA3, PSMA4, PSMA5, PSMB4, PSMB6, PSMB5, PSMC2, PSMC4, PSMD8, PSMB3, PSMB2, PSMD7, PLK1, USP14, RAD23B, PSMD4, SEM1, PSMA6, SUMO2, PSMC1, PSMC5, PSMC6, PSMD2, SNW1, CUL1, PCLAF, PSMD6, IQCB1, ADRM1, PSMD5, RNF20, PSMB7, CDC5L, PSMD1, PAAF1, ATG5, FTSJ1, PSMD13, POMP, UCHL5 [CFinder, Compleat]
- DDX3X, FOXO3, MYCBP2, GABARAP, GAPDH, RPLP0, TUBB, HSP90AA1, HNRNPC, HSP90AB1, UBC, TUBA3C, HSPA8, BCR, TCP1, CBL, APC, ATP5F1A, YWHAQ, MARK3, PPP2R1A, DNAJA1, YWHAB, KIF5B, CCT3, CSE1L, GABARAPL2, ACTB, YWHAG, YWHAE, GRB2, YWHAZ, EEF1A1, CCT2, HNRNPU, SPTBN1, YWHAH, KLC1, SNW1, SPTAN1, DYNC1H1, RBM39, PCLAF, LARP1, COP1, CDC5L, PSMD1, MAP1LC3B, DDX24, XRN2, EPB41L3 [CFinder, Compleat]